Oxidative Phosphorylation in Bifidobacterium mongoliense DSM 21395
Subsystem of EMBL GEMs Bifidobacterium mongoliense DSM 21395, a genome-scale metabolic model of Bifidobacterium mongoliense DSM 21395. It holds 7 reactions and 7 genes.
The model file names no subsystems; reactions are grouped by the subsystem or pathway that their identifiers have in BiGG, VMH, KEGG or MetaCyc, so a group may be only a fragment of its pathway.

- ATP [cytosol] + H2O [cytosol] + Calcium [extracellular space] -> ADP [cytosol] + Calcium [cytosol] + H+ [cytosol] + Phosphate [cytosol]. Calcium transport via ABC system (EC 3.6.3.8), encoded by OU17_RS08125 [WP_051917802_1].
- NAD+ + NADPH -> NADH + NADP+ in the cytosol. NAD transhydrogenase (EC 1.6.1.3), encoded by WP_033513134.1 and OU17_RS06750 [WP_081882809_1].
- H2O + Pyruvate + Ubiquinone-8 -> Acetate + CO2 + Ubiquinol-8 in the cytosol. Pyruvate oxidase, encoded by spxB [WP_051917826_1].
- H+ + NADPH + Ubiquinone -> NADP+ + Ubiquinol in the cytosol. QRr, encoded by OU17_RS08150 [WP_033513583_1].
- NADH [cytosol] + NADP+ [cytosol] + 2 H+ [extracellular space] -> 2 H+ [cytosol] + NAD+ [cytosol] + NADPH [cytosol]. NAD(P) transhydrogenase (EC 1.6.1.1), encoded by WP_033513134.1 and OU17_RS06750 [WP_081882809_1].
- NADH [cytosol] + NADP+ [cytosol] + 2 H+ [periplasm] -> 2 H+ [cytosol] + NAD+ [cytosol] + NADPH [cytosol]. NAD(P) transhydrogenase (periplasm) (EC 1.6.1.1), encoded by WP_033513134.1 and OU17_RS06750 [WP_081882809_1].
- H+ + NADPH + Oxidized thioredoxin -> NADP+ + Reduced thioredoxin in the cytosol. Thioredoxin reductase (NADPH) (EC 1.8.1.9), encoded by trxA [WP_033512336_1] or trxB [WP_033513316_1].

Genes: OU17_RS08125, WP_033513134.1, OU17_RS06750, spxB, OU17_RS08150, trxA, trxB